Organism: Populus trichocarpa
Source: PlantGSEA

Genes (2):
Potri.016G025000, Potri.006G027300

Gene set: KEGG_MAGNESIUM-PROTOPORPHYRIN_IX_MONOMETHYL_ESTER_(OXIDATIVE)_CYCLASE
magnesium-protoporphyrin IX monomethyl ester (oxidative) cyclase
